AGORA2 Acetivibrio cellulolyticus CD2: Vitamin B6 metabolism
Organism: Acetivibrio cellulolyticus CD2
5 reactions and 6 genes.

reaction | equation | compartment | EC | gene rule | PMID
E4PD: Erythrose 4-phosphate dehydrogenase | D-Erythrose 4-phosphate + H2O + NAD+ <-> 4-Phospho-D-erythronate + 2 H+ + NADH | cytosol | 1.2.1.72 | ACECE_RS0223050 | -
PLPS: Pyridoxine biosynthesis glutamine amidotransferase | Glyceraldehyde 3-phosphate + L-glutamine + D-ribulose 5-phosphate(2-) -> L-glutamate + 3 H2O + H+ + phosphate + Pyridoxal 5-phosphate | cytosol | 2.4.2.- | ACECE_RS0200250 or ACECE_RS0200245 | -
OHPBAT: O-Phospho-4-hydroxy-L-threonine:2-oxoglutarate aminotransferase | L-glutamate + 2-Oxo-3-hydroxy-4-phosphobutanoate <-> 2-Oxoglutarate + O-Phospho-4-hydroxy-L-threonine | cytosol | 2.6.1.52 | ACECE_RS0215350 | -
4HTHRS: 4-Hydroxy-L-threonine synthase | H2O + O-Phospho-4-hydroxy-L-threonine -> 4-Hydroxy-L-threonine + phosphate | cytosol | 4.2.3.1 | ACECE_RS0213670 | -
PHTHRDH: NAD-dependent threonine 4-phosphate dehydrogenase | NAD+ + O-Phospho-4-hydroxy-L-threonine <-> 2-Amino-3-oxo-4-phosphonooxybutyrate + H+ + NADH | cytosol | 1.1.1.262 | ACECE_RS0225135 | -

Genes: ACECE_RS0213670, ACECE_RS0223050, ACECE_RS0215350, ACECE_RS0225135, ACECE_RS0200250, ACECE_RS0200245